Organism: Elaeis guineensis
Source: MapMan bin assignment (PLAZA 5.0)

Alpha-class (24):
p5.00_sc00069_p0059, p5.00_sc00007_p0175, p5.00_sc00075_p0074, p5.00_sc00096_p0018, p5.00_sc00060_p0132, p5.00_sc00118_p0059, p5.00_sc00033_p0120, p5.00_sc00085_p0003, p5.00_sc00118_p0058, p5.00_sc00015_p0038, p5.00_sc00035_p0097, p5.00_sc00099_p0038, p5.00_sc00007_p0095, p5.00_sc05780_p0001, p5.00_sc00054_p0139, p5.00_sc00151_p0025, p5.00_sc00122_p0035, p5.00_sc00014_p0105, p5.00_sc00200_p0016, p5.00_sc00149_p0019, p5.00_sc00011_p0011, p5.00_sc00003_p0024, p5.00_sc00003_p0304, p5.00_sc00678_p0002

Alpha-like-class (2):
p5.00_sc00183_p0010, p5.00_sc00191_p0016

Beta-class (1):
p5.00_sc00255_p0010

Beta-like-class (2):
p5.00_sc00002_p0152, p5.00_sc00023_p0216

MapMan bin: Cell wall organisation > cell wall proteins > expansin activities
Identifier: 21.4.2
Parent bin: Cell wall organisation > cell wall proteins
Child terms with annotated genes: Cell wall organisation > cell wall proteins > expansin activities > alpha-class expansin (24); Cell wall organisation > cell wall proteins > expansin activities > alpha-like-class expansin (2); Cell wall organisation > cell wall proteins > expansin activities > beta-class expansin (1); Cell wall organisation > cell wall proteins > expansin activities > beta-like-class expansin (2)
